One subsystem of 9940 (GEMsforTrophicLevels), a genome-scale metabolic model of Ovis aries: 4152 reactions and 616 genes (part 20 of 20).

4015. Transport of 1-Myristoylglycerophosphocholine, Vescicular
   1-Myristoylglycerophosphocholine [extracellular] -> 1-Myristoylglycerophosphocholine [cytosol]
   Evidence: PMID 10856719

4016. Transport of 1-Pentadecanoylglycerophosphocholine, Sn1-Lpc (15:0), EC 3.6.3.44, 3.6.3.1
   ATP [cytosol] + H2O [cytosol] + 1-Pentadecanoylglycerophosphocholine, Sn1-Lpc (15:0) [cytosol] -> ADP [cytosol] + H+ [cytosol] + Pi [cytosol] + 1-Pentadecanoylglycerophosphocholine, Sn1-Lpc (15:0) [extracellular]
   Genes: ATP8B2 or ABCA1 or ATP10A or ATP8B1
   Evidence: PMID 9070263, 11355874, 25947375

4017. Transport of 1-Pentadecanoylglycerophosphocholine, Sn1-Lpc (15:0), Vescicular
   1-Pentadecanoylglycerophosphocholine, Sn1-Lpc (15:0) [extracellular] -> 1-Pentadecanoylglycerophosphocholine, Sn1-Lpc (15:0) [cytosol]
   Evidence: PMID 10856719

4018. Transport of 1-Octadeca-Trienoylglycerophosphocholine, Sn1-Lpc (18:3, Delta 9, 12, 15), EC 3.6.3.44, 3.6.3.1
   ATP [cytosol] + H2O [cytosol] + 1-Octadeca-Trienoylglycerophosphocholine, Sn1-Lpc (18:3, Delta 9, 12, 15) [cytosol] -> ADP [cytosol] + H+ [cytosol] + Pi [cytosol] + 1-Octadeca-Trienoylglycerophosphocholine, Sn1-Lpc (18:3, Delta 9, 12, 15) [extracellular]
   Genes: ATP8B2 or ABCA1 or ATP10A or ATP8B1
   Evidence: PMID 9070263, 11355874, 25947375

4019. Transport of 1-Octadeca-Trienoylglycerophosphocholine, Sn1-Lpc (18:3, Delta 9, 12, 15), Vescicular
   1-Octadeca-Trienoylglycerophosphocholine, Sn1-Lpc (18:3, Delta 9, 12, 15) [extracellular] -> 1-Octadeca-Trienoylglycerophosphocholine, Sn1-Lpc (18:3, Delta 9, 12, 15) [cytosol]
   Evidence: PMID 10856719

4020. Transport of 1-Octadeca-Trienoylglycerophosphocholine, Sn1-Lpc (18:3, Delta 6, 9, 12), EC 3.6.3.44, 3.6.3.1
   ATP [cytosol] + H2O [cytosol] + 1-Octadeca-Trienoylglycerophosphocholine, Sn1-Lpc (18:3, Delta 6, 9, 12) [cytosol] -> ADP [cytosol] + H+ [cytosol] + Pi [cytosol] + 1-Octadeca-Trienoylglycerophosphocholine, Sn1-Lpc (18:3, Delta 6, 9, 12) [extracellular]
   Genes: ATP8B2 or ABCA1 or ATP10A or ATP8B1
   Evidence: PMID 9070263, 11355874, 25947375

4021. Transport of 1-Octadeca-Trienoylglycerophosphocholine, Sn1-Lpc (18:3, Delta 6, 9, 12), Vescicular
   1-Octadeca-Trienoylglycerophosphocholine, Sn1-Lpc (18:3, Delta 6, 9, 12) [extracellular] -> 1-Octadeca-Trienoylglycerophosphocholine, Sn1-Lpc (18:3, Delta 6, 9, 12) [cytosol]
   Evidence: PMID 10856719

4022. Transport of 1-NoNADecanoylglycerophosphocholine, Sn1-Lpc (19:0), EC 3.6.3.44, 3.6.3.1
   ATP [cytosol] + H2O [cytosol] + 1-Nonadecanoylglycerophosphocholine, Sn1-Lpc (19:0) [cytosol] -> ADP [cytosol] + H+ [cytosol] + Pi [cytosol] + 1-Nonadecanoylglycerophosphocholine, Sn1-Lpc (19:0) [extracellular]
   Genes: ATP8B2 or ABCA1 or ATP10A or ATP8B1
   Evidence: PMID 9070263, 11355874, 25947375

4023. Transport of 1-NoNADecanoylglycerophosphocholine, Sn1-Lpc (19:0), Vescicular, EC 3.6.3.44, 3.6.3.1
   1-Nonadecanoylglycerophosphocholine, Sn1-Lpc (19:0) [extracellular] -> 1-Nonadecanoylglycerophosphocholine, Sn1-Lpc (19:0) [cytosol]
   Evidence: PMID 10856719

4024. Transport of 1-Eicosenoylglycerophosphocholine (Delta 11) , Sn1-Lpc (20:1), EC 3.6.3.44, 3.6.3.1
   ATP [cytosol] + H2O [cytosol] + 1-Eicosenoylglycerophosphocholine (Delta 11) ,Sn1-Lpc (20:1) [cytosol] -> ADP [cytosol] + H+ [cytosol] + Pi [cytosol] + 1-Eicosenoylglycerophosphocholine (Delta 11) ,Sn1-Lpc (20:1) [extracellular]
   Genes: ATP8B2 or ABCA1 or ATP10A or ATP8B1
   Evidence: PMID 9070263, 11355874, 25947375

4025. Transport of 1-Eicosenoylglycerophosphocholine (Delta 11) , Sn1-Lpc (20:1), Vescicular, EC 3.6.3.44, 3.6.3.1
   1-Eicosenoylglycerophosphocholine (Delta 11) ,Sn1-Lpc (20:1) [extracellular] -> 1-Eicosenoylglycerophosphocholine (Delta 11) ,Sn1-Lpc (20:1) [cytosol]
   Evidence: PMID 10856719

4026. Transport of 1-Dihomo-Linolenoylglycerophosphocholine (20:3, Delta 8, 11, 14), Lysopc A C20:3, EC 3.6.3.44, 3.6.3.1
   ATP [cytosol] + H2O [cytosol] + 1-Dihomo-Linolenoylglycerophosphocholine (20:3, Delta 8, 11, 14), Lysopc A C20:3 [cytosol] -> ADP [cytosol] + H+ [cytosol] + Pi [cytosol] + 1-Dihomo-Linolenoylglycerophosphocholine (20:3, Delta 8, 11, 14), Lysopc A C20:3 [extracellular]
   Genes: ATP8B2 or ABCA1 or ATP10A or ATP8B1
   Evidence: PMID 9070263, 11355874, 25947375

4027. Transport of 1-Dihomo-Linolenoylglycerophosphocholine (20:3, Delta 8, 11, 14), Lysopc A C20:3, Vescicular, EC 3.6.3.44, 3.6.3.1
   1-Dihomo-Linolenoylglycerophosphocholine (20:3, Delta 8, 11, 14), Lysopc A C20:3 [extracellular] -> 1-Dihomo-Linolenoylglycerophosphocholine (20:3, Delta 8, 11, 14), Lysopc A C20:3 [cytosol]
   Evidence: PMID 10856719

4028. Transport of 1-Eicosatetraenoylglycerophosphocholine (Delta 8, 11, 14, 17), Sn1-Lpc (20:4), EC 3.6.3.44, 3.6.3.1
   ATP [cytosol] + H2O [cytosol] + 1-Eicosatetraenoylglycerophosphocholine (Delta 8, 11, 14, 17), Sn1-Lpc (20:4) [cytosol] -> ADP [cytosol] + H+ [cytosol] + Pi [cytosol] + 1-Eicosatetraenoylglycerophosphocholine (Delta 8, 11, 14, 17), Sn1-Lpc (20:4) [extracellular]
   Genes: ATP8B2 or ABCA1 or ATP10A or ATP8B1
   Evidence: PMID 9070263, 11355874, 25947375

4029. Transport of 1-Eicosatetraenoylglycerophosphocholine (Delta 8, 11, 14, 17), Sn1-Lpc (20:4), Vescicular, EC 3.6.3.44, 3.6.3.1
   1-Eicosatetraenoylglycerophosphocholine (Delta 8, 11, 14, 17), Sn1-Lpc (20:4) [extracellular] -> 1-Eicosatetraenoylglycerophosphocholine (Delta 8, 11, 14, 17), Sn1-Lpc (20:4) [cytosol]
   Evidence: PMID 10856719

4030. Transport of 1-Eicosapentenoylglycerophosphocholine (Delta 5, 8, 11, 14, 17), Sn1-Lpc (20:5), EC 3.6.3.44, 3.6.3.1
   ATP [cytosol] + H2O [cytosol] + 1-Eicosapentenoylglycerophosphocholine (Delta 5, 8, 11, 14, 17), Sn1-Lpc (20:5) [cytosol] -> ADP [cytosol] + H+ [cytosol] + Pi [cytosol] + 1-Eicosapentenoylglycerophosphocholine (Delta 5, 8, 11, 14, 17), Sn1-Lpc (20:5) [extracellular]
   Genes: ATP8B2 or ABCA1 or ATP10A or ATP8B1
   Evidence: PMID 9070263, 11355874, 25947375

4031. Transport of 1-Eicosapentenoylglycerophosphocholine (Delta 5, 8, 11, 14, 17), Sn1-Lpc (20:5), Vescicular, EC 3.6.3.44, 3.6.3.1
   1-Eicosapentenoylglycerophosphocholine (Delta 5, 8, 11, 14, 17), Sn1-Lpc (20:5) [extracellular] -> 1-Eicosapentenoylglycerophosphocholine (Delta 5, 8, 11, 14, 17), Sn1-Lpc (20:5) [cytosol]
   Evidence: PMID 10856719

4032. Transport of 1-Docosatetraenoylglycerophosphocholine (Delta 7, 10, 13, 16), Sn1-Lpc (22:4), EC 3.6.3.44, 3.6.3.1
   ATP [cytosol] + H2O [cytosol] + 1-Docosatetraenoylglycerophosphocholine (Delta 7, 10, 13, 16), Sn1-Lpc (22:4) [cytosol] -> ADP [cytosol] + H+ [cytosol] + Pi [cytosol] + 1-Docosatetraenoylglycerophosphocholine (Delta 7, 10, 13, 16), Sn1-Lpc (22:4) [extracellular]
   Genes: ATP8B2 or ABCA1 or ATP10A or ATP8B1
   Evidence: PMID 9070263, 11355874, 25947375

4033. Transport of 1-Docosatetraenoylglycerophosphocholine (Delta 7, 10, 13, 16), Sn1-Lpc (22:4), Vescicular, EC 3.6.3.44, 3.6.3.1
   1-Docosatetraenoylglycerophosphocholine (Delta 7, 10, 13, 16), Sn1-Lpc (22:4) [extracellular] -> 1-Docosatetraenoylglycerophosphocholine (Delta 7, 10, 13, 16), Sn1-Lpc (22:4) [cytosol]
   Evidence: PMID 10856719

4034. Transport of 1-Docosapentenoylglycerophosphocholine (Delta 7, 10, 13, 16, 19), Sn1-Lpc (22:5)-W3, EC 3.6.3.44, 3.6.3.1
   ATP [cytosol] + H2O [cytosol] + 1-Docosapentenoylglycerophosphocholine (Delta 7, 10, 13, 16, 19), Sn1-Lpc (22:5)-W3 [cytosol] -> ADP [cytosol] + H+ [cytosol] + Pi [cytosol] + 1-Docosapentenoylglycerophosphocholine (Delta 7, 10, 13, 16, 19), Sn1-Lpc (22:5)-W3 [extracellular]
   Genes: ATP8B2 or ABCA1 or ATP10A or ATP8B1
   Evidence: PMID 9070263, 11355874, 25947375

4035. Transport of 1-Docosapentenoylglycerophosphocholine (Delta 7, 10, 13, 16, 19), Sn1-Lpc (22:5)-W3, Vescicular, EC 3.6.3.44, 3.6.3.1
   1-Docosapentenoylglycerophosphocholine (Delta 7, 10, 13, 16, 19), Sn1-Lpc (22:5)-W3 [extracellular] -> 1-Docosapentenoylglycerophosphocholine (Delta 7, 10, 13, 16, 19), Sn1-Lpc (22:5)-W3 [cytosol]
   Evidence: PMID 10856719

4036. Transport of 1-Docosapentenoylglycerophosphocholine (Delta 4, 7, 10, 13, 16), Sn1-Lpc (22:5)-W6, EC 3.6.3.44, 3.6.3.1
   ATP [cytosol] + H2O [cytosol] + 1-Docosapentenoylglycerophosphocholine (Delta 4, 7, 10, 13, 16), Sn1-Lpc (22:5)-W6 [cytosol] -> ADP [cytosol] + H+ [cytosol] + Pi [cytosol] + 1-Docosapentenoylglycerophosphocholine (Delta 4, 7, 10, 13, 16), Sn1-Lpc (22:5)-W6 [extracellular]
   Genes: ATP8B2 or ABCA1 or ATP10A or ATP8B1
   Evidence: PMID 9070263, 11355874, 25947375

4037. Transport of 1-Docosapentenoylglycerophosphocholine (Delta 4, 7, 10, 13, 16), Sn1-Lpc (22:5)-W6, Vescicular, EC 3.6.3.44, 3.6.3.1
   1-Docosapentenoylglycerophosphocholine (Delta 4, 7, 10, 13, 16), Sn1-Lpc (22:5)-W6 [extracellular] -> 1-Docosapentenoylglycerophosphocholine (Delta 4, 7, 10, 13, 16), Sn1-Lpc (22:5)-W6 [cytosol]
   Evidence: PMID 10856719

4038. Transport of 1-Lignocericylglycerophosphocholine (24:0), Lysopc A C24, EC 3.6.3.44, 3.6.3.1
   ATP [cytosol] + H2O [cytosol] + 1-Lignocericylglycerophosphocholine (24:0), Lysopc A C24 [cytosol] -> ADP [cytosol] + H+ [cytosol] + Pi [cytosol] + 1-Lignocericylglycerophosphocholine (24:0), Lysopc A C24 [extracellular]
   Genes: ATP8B2 or ABCA1 or ATP10A or ATP8B1
   Evidence: PMID 9070263, 11355874, 25947375

4039. Transport of 1-Lignocericylglycerophosphocholine (24:0), Lysopc A C24, Vescicular, EC 3.6.3.44, 3.6.3.1
   1-Lignocericylglycerophosphocholine (24:0), Lysopc A C24 [extracellular] -> 1-Lignocericylglycerophosphocholine (24:0), Lysopc A C24 [cytosol]
   Evidence: PMID 10856719

4040. Transport of 1-Oleoylglycerophosphocholine (Delta 9), EC 3.6.3.44, 3.6.3.1
   ATP [cytosol] + H2O [cytosol] + 1-Oleoylglycerophosphocholine (Delta 9) [cytosol] -> ADP [cytosol] + H+ [cytosol] + Pi [cytosol] + 1-Oleoylglycerophosphocholine (Delta 9) [extracellular]
   Genes: ATP8B2 or ABCA1 or ATP10A or ATP8B1
   Evidence: PMID 9070263, 11355874, 25947375

4041. Transport of 1-Oleoylglycerophosphocholine (Delta 9), Vescicular, EC 3.6.3.44, 3.6.3.1
   1-Oleoylglycerophosphocholine (Delta 9) [extracellular] -> 1-Oleoylglycerophosphocholine (Delta 9) [cytosol]
   Evidence: PMID 10856719

4042. Transport of 1-Palmitoleoylglycerophosphocholine (Delta 9), EC 3.6.3.44, 3.6.3.1
   ATP [cytosol] + H2O [cytosol] + 1-Palmitoleoylglycerophosphocholine (Delta 9) [cytosol] -> ADP [cytosol] + H+ [cytosol] + Pi [cytosol] + 1-Palmitoleoylglycerophosphocholine (Delta 9) [extracellular]
   Genes: ATP8B2 or ABCA1 or ATP10A or ATP8B1
   Evidence: PMID 9070263, 11355874, 25947375

4043. Transport of 1-Palmitoleoylglycerophosphocholine (Delta 9), Vescicular, EC 3.6.3.44, 3.6.3.1
   1-Palmitoleoylglycerophosphocholine (Delta 9) [extracellular] -> 1-Palmitoleoylglycerophosphocholine (Delta 9) [cytosol]
   Evidence: PMID 10856719

4044. Transport of 1-Stearoylglycerophosphocholine, EC 3.6.3.44, 3.6.3.1
   ATP [cytosol] + H2O [cytosol] + 1-Stearoylglycerophosphocholine [cytosol] -> ADP [cytosol] + H+ [cytosol] + Pi [cytosol] + 1-Stearoylglycerophosphocholine [extracellular]
   Genes: ATP8B2 or ABCA1 or ATP10A or ATP8B1
   Evidence: PMID 9070263, 11355874, 25947375

4045. Transport of 1-Stearoylglycerophosphocholine, Vescicular, EC 3.6.3.44, 3.6.3.1
   1-Stearoylglycerophosphocholine [extracellular] -> 1-Stearoylglycerophosphocholine [cytosol]
   Evidence: PMID 10856719

4046. Transport of 1-Didecanoylglycerophosphoethanolamine (C12:0 Pe), EC 3.6.3.1
   ATP [cytosol] + H2O [cytosol] + 1-Didecanoylglycerophosphoethanolamine (C12:0 Pe) [cytosol] -> ADP [cytosol] + H+ [cytosol] + Pi [cytosol] + 1-Didecanoylglycerophosphoethanolamine (C12:0 Pe) [extracellular]
   Genes: ATP11A or ATP11C
   Evidence: PMID 25947375

4047. Transport of 1-Didecanoylglycerophosphoethanolamine (C12:0 Pe), Vescicular, EC 3.6.3.44, 3.6.3.1
   1-Didecanoylglycerophosphoethanolamine (C12:0 Pe) [extracellular] -> 1-Didecanoylglycerophosphoethanolamine (C12:0 Pe) [cytosol]
   Evidence: PMID 10856719

4048. Transport of 1-Tridecanoylglycerophosphoethanolamine (C13:0 Pe), EC 3.6.3.1
   ATP [cytosol] + H2O [cytosol] + 1-Tridecanoylglycerophosphoethanolamine (C13:0 Pe) [cytosol] -> ADP [cytosol] + H+ [cytosol] + Pi [cytosol] + 1-Tridecanoylglycerophosphoethanolamine (C13:0 Pe) [extracellular]
   Genes: ATP11A or ATP11C
   Evidence: PMID 25947375

4049. Transport of 1-Tridecanoylglycerophosphoethanolamine (C13:0 Pe), Vescicular, EC 3.6.3.44, 3.6.3.1
   1-Tridecanoylglycerophosphoethanolamine (C13:0 Pe) [extracellular] -> 1-Tridecanoylglycerophosphoethanolamine (C13:0 Pe) [cytosol]
   Evidence: PMID 10856719

4050. Transport of 1-Myristoylglycerophosphoethanolamine (C14:0 Pe), EC 3.6.3.1
   ATP [cytosol] + H2O [cytosol] + 1-Myristoylglycerophosphoethanolamine (C14:0 Pe) [cytosol] -> ADP [cytosol] + H+ [cytosol] + Pi [cytosol] + 1-Myristoylglycerophosphoethanolamine (C14:0 Pe) [extracellular]
   Genes: ATP11A or ATP11C
   Evidence: PMID 25947375

4051. Transport of 1-Myristoylglycerophosphoethanolamine (C14:0 Pe), Vescicular, EC 3.6.3.44, 3.6.3.1
   1-Myristoylglycerophosphoethanolamine (C14:0 Pe) [extracellular] -> 1-Myristoylglycerophosphoethanolamine (C14:0 Pe) [cytosol]
   Evidence: PMID 10856719

4052. Transport of 1-Pentadecanoylglycerophosphoethanolamine (C15:0 Pe), EC 3.6.3.1
   ATP [cytosol] + H2O [cytosol] + 1-Pentadecanoylglycerophosphoethanolamine (C15:0 Pe) [cytosol] -> ADP [cytosol] + H+ [cytosol] + Pi [cytosol] + 1-Pentadecanoylglycerophosphoethanolamine (C15:0 Pe) [extracellular]
   Genes: ATP11A or ATP11C
   Evidence: PMID 25947375

4053. Transport of 1-Pentadecanoylglycerophosphoethanolamine (C15:0 Pe), Vescicular, EC 3.6.3.44, 3.6.3.1
   1-Pentadecanoylglycerophosphoethanolamine (C15:0 Pe) [extracellular] -> 1-Pentadecanoylglycerophosphoethanolamine (C15:0 Pe) [cytosol]
   Evidence: PMID 10856719

4054. Transport of 1-Hexadecenoylglycerophosphoethanolamine (C16:1 Pe, Delta 9), EC 3.6.3.1
   ATP [cytosol] + H2O [cytosol] + 1-Hexadecenoylglycerophosphoethanolamine (C16:1 Pe, Delta 9) [cytosol] -> ADP [cytosol] + H+ [cytosol] + Pi [cytosol] + 1-Hexadecenoylglycerophosphoethanolamine (C16:1 Pe, Delta 9) [extracellular]
   Genes: ATP11A or ATP11C
   Evidence: PMID 25947375

4055. Transport of 1-Hexadecenoylglycerophosphoethanolamine (C16:1 Pe, Delta 9), Vescicular, EC 3.6.3.44, 3.6.3.1
   1-Hexadecenoylglycerophosphoethanolamine (C16:1 Pe, Delta 9) [extracellular] -> 1-Hexadecenoylglycerophosphoethanolamine (C16:1 Pe, Delta 9) [cytosol]
   Evidence: PMID 10856719

4056. Transport of 1-Heptadecanoylglycerophosphoethanolamine (C17:0 Pe), EC 3.6.3.1
   ATP [cytosol] + H2O [cytosol] + 1-Heptadecanoylglycerophosphoethanolamine (C17:0 Pe) [cytosol] -> ADP [cytosol] + H+ [cytosol] + Pi [cytosol] + 1-Heptadecanoylglycerophosphoethanolamine (C17:0 Pe) [extracellular]
   Genes: ATP11A or ATP11C
   Evidence: PMID 25947375

4057. Transport of 1-Heptadecanoylglycerophosphoethanolamine (C17:0 Pe), Vescicular, EC 3.6.3.44, 3.6.3.1
   1-Heptadecanoylglycerophosphoethanolamine (C17:0 Pe) [extracellular] -> 1-Heptadecanoylglycerophosphoethanolamine (C17:0 Pe) [cytosol]
   Evidence: PMID 10856719

4058. 1-Eicosatrienoylglycerophosphoethanolamine (Delta 11, 14, 17), Lpe (20:3), EC 3.6.3.1
   ATP [cytosol] + H2O [cytosol] + 1-Eicosatrienoylglycerophosphoethanolamine (Delta 11, 14, 17), Lpe (20:3) [cytosol] -> ADP [cytosol] + H+ [cytosol] + Pi [cytosol] + 1-Eicosatrienoylglycerophosphoethanolamine (Delta 11, 14, 17), Lpe (20:3) [extracellular]
   Genes: ATP11A or ATP11C
   Evidence: PMID 25947375

4059. 1-Eicosatrienoylglycerophosphoethanolamine (Delta 11, 14, 17), Lpe (20:3), Vescicular, EC 3.6.3.44, 3.6.3.1
   1-Eicosatrienoylglycerophosphoethanolamine (Delta 11, 14, 17), Lpe (20:3) [extracellular] -> 1-Eicosatrienoylglycerophosphoethanolamine (Delta 11, 14, 17), Lpe (20:3) [cytosol]
   Evidence: PMID 10856719

4060. Transport of 1-Docosahexenoylglyceroethanolamine (Delta 4, 7, 10, 13, 16, 19), Lpe (22:6), EC 3.6.3.1
   ATP [cytosol] + H2O [cytosol] + 1-Docosahexenoylglyceroethanolamine (Delta 4, 7, 10, 13, 16, 19), Lpe (22:6) [cytosol] -> ADP [cytosol] + H+ [cytosol] + Pi [cytosol] + 1-Docosahexenoylglyceroethanolamine (Delta 4, 7, 10, 13, 16, 19), Lpe (22:6) [extracellular]
   Genes: ATP11A or ATP11C
   Evidence: PMID 25947375

4061. Transport of 1-Docosahexenoylglyceroethanolamine (Delta 4, 7, 10, 13, 16, 19), Lpe (22:6), Vescicular, EC 3.6.3.44, 3.6.3.1
   1-Docosahexenoylglyceroethanolamine (Delta 4, 7, 10, 13, 16, 19), Lpe (22:6) [extracellular] -> 1-Docosahexenoylglyceroethanolamine (Delta 4, 7, 10, 13, 16, 19), Lpe (22:6) [cytosol]
   Evidence: PMID 10856719

4062. Transport of 2-Linoleoylglycerophosphoethanolamine, EC 3.6.3.1
   ATP [cytosol] + H2O [cytosol] + 2-Linoleoylglycerophosphoethanolamine [cytosol] -> ADP [cytosol] + H+ [cytosol] + Pi [cytosol] + 2-Linoleoylglycerophosphoethanolamine [extracellular]
   Genes: ATP11A or ATP11C
   Evidence: PMID 25947375

4063. Transport of 2-Linoleoylglycerophosphoethanolamine, Vescicular, EC 3.6.3.44, 3.6.3.1
   2-Linoleoylglycerophosphoethanolamine [extracellular] -> 2-Linoleoylglycerophosphoethanolamine [cytosol]
   Evidence: PMID 10856719

4064. Transport of 1-Arachidonoyl-Sn-Glycero-3-Phosphoethanolamine, EC 3.6.3.1
   ATP [cytosol] + H2O [cytosol] + 1-Arachidonoyl-Sn-Glycero-3-Phosphoethanolamine [cytosol] -> ADP [cytosol] + H+ [cytosol] + Pi [cytosol] + 1-Arachidonoyl-Sn-Glycero-3-Phosphoethanolamine [extracellular]
   Genes: ATP11A or ATP11C
   Evidence: PMID 25947375

4065. Transport of 1-Arachidonoyl-Sn-Glycero-3-Phosphoethanolamine, Vescicular, EC 3.6.3.44, 3.6.3.1
   1-Arachidonoyl-Sn-Glycero-3-Phosphoethanolamine [extracellular] -> 1-Arachidonoyl-Sn-Glycero-3-Phosphoethanolamine [cytosol]
   Evidence: PMID 10856719

4066. Transport of 1-Dihomo-Linolenoylglycerophosphoethanolamine (20:3, Delta 8, 11, 14), EC 3.6.3.1
   ATP [cytosol] + H2O [cytosol] + 1-Dihomo-Linolenoylglycerophosphoethanolamine (20:3, Delta 8, 11, 14) [cytosol] -> ADP [cytosol] + H+ [cytosol] + Pi [cytosol] + 1-Dihomo-Linolenoylglycerophosphoethanolamine (20:3, Delta 8, 11, 14) [extracellular]
   Genes: ATP11A or ATP11C
   Evidence: PMID 25947375

4067. Transport of 1-Dihomo-Linolenoylglycerophosphoethanolamine (20:3, Delta 8, 11, 14), Vescicular, EC 3.6.3.44, 3.6.3.1
   1-Dihomo-Linolenoylglycerophosphoethanolamine (20:3, Delta 8, 11, 14) [extracellular] -> 1-Dihomo-Linolenoylglycerophosphoethanolamine (20:3, Delta 8, 11, 14) [cytosol]
   Evidence: PMID 10856719

4068. Transport of 1-Linoleoylglycerophosphoethanolamine (Delta 9, 12), EC 3.6.3.1
   ATP [cytosol] + H2O [cytosol] + 1-Linoleoylglycerophosphoethanolamine (Delta 9,12) [cytosol] -> ADP [cytosol] + H+ [cytosol] + Pi [cytosol] + 1-Linoleoylglycerophosphoethanolamine (Delta 9,12) [extracellular]
   Genes: ATP11A or ATP11C
   Evidence: PMID 25947375

4069. Transport of 1-Linoleoylglycerophosphoethanolamine (Delta 9, 12), Vescicular, EC 3.6.3.44, 3.6.3.1
   1-Linoleoylglycerophosphoethanolamine (Delta 9,12) [extracellular] -> 1-Linoleoylglycerophosphoethanolamine (Delta 9,12) [cytosol]
   Evidence: PMID 10856719

4070. Transport of 1-Palmitoylglycerophosphoethanolamine, EC 3.6.3.1
   ATP [cytosol] + H2O [cytosol] + 1-Palmitoylglycerophosphoethanolamine [cytosol] -> ADP [cytosol] + H+ [cytosol] + Pi [cytosol] + 1-Palmitoylglycerophosphoethanolamine [extracellular]
   Genes: ATP11A or ATP11C
   Evidence: PMID 25947375

4071. Transport of 1-Palmitoylglycerophosphoethanolamine, Vescicular, EC 3.6.3.1
   1-Palmitoylglycerophosphoethanolamine [extracellular] -> 1-Palmitoylglycerophosphoethanolamine [cytosol]
   Evidence: PMID 10856719

4072. Transport of 1-Oleoylglycerophosphoethanolamine (Delta 9), EC 3.6.3.1
   ATP [cytosol] + H2O [cytosol] + 1-Oleoylglycerophosphoethanolamine (Delta 9) [cytosol] -> ADP [cytosol] + H+ [cytosol] + Pi [cytosol] + 1-Oleoylglycerophosphoethanolamine (Delta 9) [extracellular]
   Genes: ATP11A or ATP11C
   Evidence: PMID 25947375

4073. Transport of 1-Oleoylglycerophosphoethanolamine (Delta 9), Vescicular, EC 3.6.3.1
   1-Oleoylglycerophosphoethanolamine (Delta 9) [extracellular] -> 1-Oleoylglycerophosphoethanolamine (Delta 9) [cytosol]
   Evidence: PMID 10856719

4074. Transport of 1-Palmitoylglycerophosphocholine, EC 3.6.3.44, 3.6.3.1
   ATP [cytosol] + H2O [cytosol] + 1-Palmitoylglycerophosphocholine [cytosol] -> ADP [cytosol] + H+ [cytosol] + Pi [cytosol] + 1-Palmitoylglycerophosphocholine [extracellular]
   Genes: ATP8B2 or ABCA1 or ATP10A or ATP8B1
   Evidence: PMID 9070263, 11355874, 25947375

4075. Transport of 1-Palmitoylglycerophosphocholine, Vescicular, EC 3.6.3.44, 3.6.3.1
   1-Palmitoylglycerophosphocholine [extracellular] -> 1-Palmitoylglycerophosphocholine [cytosol]
   Evidence: PMID 10856719

4076. Transport of 1-Stearoylglycerophosphoethanolamine, EC 3.6.3.1
   ATP [cytosol] + H2O [cytosol] + 1-Stearoylglycerophosphoethanolamine [cytosol] -> ADP [cytosol] + H+ [cytosol] + Pi [cytosol] + 1-Stearoylglycerophosphoethanolamine [extracellular]
   Genes: ATP11A or ATP11C
   Evidence: PMID 25947375

4077. Transport of 1-Stearoylglycerophosphoethanolamine, Vescicular, EC 3.6.3.1
   1-Stearoylglycerophosphoethanolamine [extracellular] -> 1-Stearoylglycerophosphoethanolamine [cytosol]
   Evidence: PMID 10856719

4078. Transport of Sphingomyelin (D18:0/24:1)
   Sm (D18:0/24:1), Sphingomyelin [cytosol] -> Sm (D18:0/24:1), Sphingomyelin [extracellular]

4079. Transport of Sphingomyelin (D18:0/24:1) Vescicular Transport, EC 3.6.3.1
   Sm (D18:0/24:1), Sphingomyelin [extracellular] -> Sm (D18:0/24:1), Sphingomyelin [cytosol]
   Evidence: PMID 11581500, 10856719

4080. Transport of Sphingomyelin (D18:0/24:1), Active Transport, EC 3.6.3.44
   ATP [cytosol] + H2O [cytosol] + Sm (D18:0/24:1), Sphingomyelin [cytosol] -> ADP [cytosol] + H+ [cytosol] + Pi [cytosol] + Sm (D18:0/24:1), Sphingomyelin [extracellular]
   Genes: ENSOARG00020007506 or ENSOARG00020008479 or ABCC1

4081. Transport of Sphingomyelin (D18:1/14:0)
   Sm (D18:1/14:0), Sphingomyelin [cytosol] -> Sm (D18:1/14:0), Sphingomyelin [extracellular]

4082. Transport of Sphingomyelin (D18:1/14:0), Vescicular Transport, EC 3.6.3.1
   Sm (D18:1/14:0), Sphingomyelin [extracellular] -> Sm (D18:1/14:0), Sphingomyelin [cytosol]
   Evidence: PMID 11581500, 10856719

4083. Transport of Sphingomyelin (D18:1/14:0), Active Transport, EC 3.6.3.44
   ATP [cytosol] + H2O [cytosol] + Sm (D18:1/14:0), Sphingomyelin [cytosol] -> ADP [cytosol] + H+ [cytosol] + Pi [cytosol] + Sm (D18:1/14:0), Sphingomyelin [extracellular]
   Genes: ENSOARG00020007506 or ENSOARG00020008479 or ABCC1

4084. Transport of Sphingomyelin (D18:1/15:0)
   Sm (D18:1/15:0), Sphingomyelin [cytosol] -> Sm (D18:1/15:0), Sphingomyelin [extracellular]

4085. Transport of Sphingomyelin (D18:1/15:0), Vescicular Transport, EC 3.6.3.1
   Sm (D18:1/15:0), Sphingomyelin [extracellular] -> Sm (D18:1/15:0), Sphingomyelin [cytosol]
   Evidence: PMID 11581500, 10856719

4086. Transport of Sphingomyelin (D18:1/15:0), Active Transport, EC 3.6.3.44
   ATP [cytosol] + H2O [cytosol] + Sm (D18:1/15:0), Sphingomyelin [cytosol] -> ADP [cytosol] + H+ [cytosol] + Pi [cytosol] + Sm (D18:1/15:0), Sphingomyelin [extracellular]
   Genes: ENSOARG00020007506 or ENSOARG00020008479 or ABCC1

4087. Transport of Sphingomyelin (D18:1/16:0)
   Sm (D18:1/16:0), Sphingomyelin [cytosol] -> Sm (D18:1/16:0), Sphingomyelin [extracellular]

4088. Transport of Sphingomyelin (D18:1/16:0), Vescicular Transport, EC 3.6.3.1
   Sm (D18:1/16:0), Sphingomyelin [extracellular] -> Sm (D18:1/16:0), Sphingomyelin [cytosol]
   Evidence: PMID 11581500, 10856719

4089. Transport of Sphingomyelin (D18:1/16:0), Active Transport, EC 3.6.3.44
   ATP [cytosol] + H2O [cytosol] + Sm (D18:1/16:0), Sphingomyelin [cytosol] -> ADP [cytosol] + H+ [cytosol] + Pi [cytosol] + Sm (D18:1/16:0), Sphingomyelin [extracellular]
   Genes: ENSOARG00020007506 or ENSOARG00020008479 or ABCC1

4090. Transport of Sphingomyelin (D18:1/16:1)
   Sm (D18:1/16:1), Sphingomyelin [cytosol] -> Sm (D18:1/16:1), Sphingomyelin [extracellular]

4091. Transport of Sphingomyelin (D18:1/16:1), Vescicular Transport, EC 3.6.3.1
   Sm (D18:1/16:1), Sphingomyelin [extracellular] -> Sm (D18:1/16:1), Sphingomyelin [cytosol]
   Evidence: PMID 11581500, 10856719

4092. Transport of Sphingomyelin (D18:1/16:1), Active Transport, EC 3.6.3.44
   ATP [cytosol] + H2O [cytosol] + Sm (D18:1/16:1), Sphingomyelin [cytosol] -> ADP [cytosol] + H+ [cytosol] + Pi [cytosol] + Sm (D18:1/16:1), Sphingomyelin [extracellular]
   Genes: ENSOARG00020007506 or ENSOARG00020008479 or ABCC1

4093. Transport of Sphingomyelin (D18:1/17:0), EC 2.3.1.13
   Sm (D18:1/17:0), Sphingomyelin [cytosol] -> Sm (D18:1/17:0), Sphingomyelin [extracellular]

4094. Transport of Sphingomyelin (D18:1/17:0), Vescicular, EC 3.6.3.1
   Sm (D18:1/17:0), Sphingomyelin [extracellular] -> Sm (D18:1/17:0), Sphingomyelin [cytosol]
   Evidence: PMID 11581500, 10856719

4095. Transport of Sphingomyelin (D18:1/17:0), Active, EC 3.6.3.44
   ATP [cytosol] + H2O [cytosol] + Sm (D18:1/17:0), Sphingomyelin [cytosol] -> ADP [cytosol] + H+ [cytosol] + Pi [cytosol] + Sm (D18:1/17:0), Sphingomyelin [extracellular]
   Genes: ENSOARG00020007506 or ENSOARG00020008479 or ABCC1

4096. Transport of Sphingomyelin (D18:1/18:0)
   Sm (D18:1/18:0), Sphingomyelin [cytosol] -> Sm (D18:1/18:0), Sphingomyelin [extracellular]

4097. Transport of Sphingomyelin (D18:1/18:0), Vescicular
   Sm (D18:1/18:0), Sphingomyelin [extracellular] -> Sm (D18:1/18:0), Sphingomyelin [cytosol]
   Evidence: PMID 11581500, 10856719

4098. Transport of Sphingomyelin (D18:1/18:0), Active, EC 3.6.3.44
   ATP [cytosol] + H2O [cytosol] + Sm (D18:1/18:0), Sphingomyelin [cytosol] -> ADP [cytosol] + H+ [cytosol] + Pi [cytosol] + Sm (D18:1/18:0), Sphingomyelin [extracellular]
   Genes: ENSOARG00020007506 or ENSOARG00020008479 or ABCC1

4099. Transport of Sphingomyelin (D18:1/18:1)
   Sm (D18:1/18:1), Sphingomyelin [cytosol] -> Sm (D18:1/18:1), Sphingomyelin [extracellular]

4100. Transport of Sphingomyelin (D18:1/18:1), Vescicular
   Sm (D18:1/18:1), Sphingomyelin [extracellular] -> Sm (D18:1/18:1), Sphingomyelin [cytosol]
   Evidence: PMID 11581500, 10856719

4101. Transport of Sphingomyelin (D18:1/18:1), Active, EC 3.6.3.44
   ATP [cytosol] + H2O [cytosol] + Sm (D18:1/18:1), Sphingomyelin [cytosol] -> ADP [cytosol] + H+ [cytosol] + Pi [cytosol] + Sm (D18:1/18:1), Sphingomyelin [extracellular]
   Genes: ENSOARG00020007506 or ENSOARG00020008479 or ABCC1

4102. Transport of Sphingomyelin (D18:1/20:0)
   Sm (D18:1/20:0), Sphingomyelin [cytosol] -> Sm (D18:1/20:0), Sphingomyelin [extracellular]

4103. Transport of Sphingomyelin (D18:1/20:0), Vescicular
   Sm (D18:1/20:0), Sphingomyelin [extracellular] -> Sm (D18:1/20:0), Sphingomyelin [cytosol]
   Evidence: PMID 11581500, 10856719

4104. Transport of Sphingomyelin (D18:1/20:0), Active, EC 3.6.3.44
   ATP [cytosol] + H2O [cytosol] + Sm (D18:1/20:0), Sphingomyelin [cytosol] -> ADP [cytosol] + H+ [cytosol] + Pi [cytosol] + Sm (D18:1/20:0), Sphingomyelin [extracellular]
   Genes: ENSOARG00020007506 or ENSOARG00020008479 or ABCC1

4105. Transport of Sphingomyelin (D18:1/20:1)
   Sm (D18:1/20:1), Sphingomyelin [cytosol] -> Sm (D18:1/20:1), Sphingomyelin [extracellular]

4106. Transport of Sphingomyelin (D18:1/20:1), Vescicular
   Sm (D18:1/20:1), Sphingomyelin [extracellular] -> Sm (D18:1/20:1), Sphingomyelin [cytosol]
   Evidence: PMID 11581500, 10856719

4107. Transport of Sphingomyelin (D18:1/20:1), Active, EC 3.6.3.44
   ATP [cytosol] + H2O [cytosol] + Sm (D18:1/20:1), Sphingomyelin [cytosol] -> ADP [cytosol] + H+ [cytosol] + Pi [cytosol] + Sm (D18:1/20:1), Sphingomyelin [extracellular]
   Genes: ENSOARG00020007506 or ENSOARG00020008479 or ABCC1

4108. Transport of Sphingomyelin (D18:1/21:0)
   Sm (D18:1/21:0), Sphingomyelin [cytosol] -> Sm (D18:1/21:0), Sphingomyelin [extracellular]

4109. Transport of Sphingomyelin (D18:1/21:0), Vescicular
   Sm (D18:1/21:0), Sphingomyelin [extracellular] -> Sm (D18:1/21:0), Sphingomyelin [cytosol]
   Evidence: PMID 11581500, 10856719

4110. Transport of Sphingomyelin (D18:1/21:0), Active, EC 3.6.3.44
   ATP [cytosol] + H2O [cytosol] + Sm (D18:1/21:0), Sphingomyelin [cytosol] -> ADP [cytosol] + H+ [cytosol] + Pi [cytosol] + Sm (D18:1/21:0), Sphingomyelin [extracellular]
   Genes: ENSOARG00020007506 or ENSOARG00020008479 or ABCC1

4111. Transport of Sphingomyelin (D18:1/22:0)
   Sm (D18:1/22:0), Sphingomyelin [cytosol] -> Sm (D18:1/22:0), Sphingomyelin [extracellular]

4112. Transport of Sphingomyelin (D18:1/22:0), Vescicular Transport
   Sm (D18:1/22:0), Sphingomyelin [extracellular] -> Sm (D18:1/22:0), Sphingomyelin [cytosol]
   Evidence: PMID 11581500, 10856719

4113. Transport of Sphingomyelin (D18:1/22:0), Active Transport, EC 3.6.3.44
   ATP [cytosol] + H2O [cytosol] + Sm (D18:1/22:0), Sphingomyelin [cytosol] -> ADP [cytosol] + H+ [cytosol] + Pi [cytosol] + Sm (D18:1/22:0), Sphingomyelin [extracellular]
   Genes: ENSOARG00020007506 or ENSOARG00020008479 or ABCC1

4114. Transport of Sphingomyelin (D18:1/22:1), EC 2.3.1.13
   Sm (D18:1/22:1), Sphingomyelin [cytosol] -> Sm (D18:1/22:1), Sphingomyelin [extracellular]

4115. Transport of Sphingomyelin (D18:1/22:1), Vescicular
   Sm (D18:1/22:1), Sphingomyelin [extracellular] -> Sm (D18:1/22:1), Sphingomyelin [cytosol]
   Evidence: PMID 11581500, 10856719

4116. Transport of Sphingomyelin (D18:1/22:1), Active, EC 3.6.3.44
   ATP [cytosol] + H2O [cytosol] + Sm (D18:1/22:1), Sphingomyelin [cytosol] -> ADP [cytosol] + H+ [cytosol] + Pi [cytosol] + Sm (D18:1/22:1), Sphingomyelin [extracellular]
   Genes: ENSOARG00020007506 or ENSOARG00020008479 or ABCC1

4117. Transport of Sphingomyelin (D18:1/23:0)
   Sm (D18:1/23:0), Sphingomyelin [cytosol] -> Sm (D18:1/23:0), Sphingomyelin [extracellular]

4118. Transport of Sphingomyelin (D18:1/23:0), Vescicular
   Sm (D18:1/23:0), Sphingomyelin [extracellular] -> Sm (D18:1/23:0), Sphingomyelin [cytosol]
   Evidence: PMID 11581500, 10856719

4119. Transport of Sphingomyelin (D18:1/23:0), Active, EC 3.6.3.44
   ATP [cytosol] + H2O [cytosol] + Sm (D18:1/23:0), Sphingomyelin [cytosol] -> ADP [cytosol] + H+ [cytosol] + Pi [cytosol] + Sm (D18:1/23:0), Sphingomyelin [extracellular]
   Genes: ENSOARG00020007506 or ENSOARG00020008479 or ABCC1

4120. Transport of Sphingomyelin (D18:0/24:0)
   Sm (D18:0/24:0), Sphingomyelin [cytosol] -> Sm (D18:0/24:0), Sphingomyelin [extracellular]

4121. Transport of Sphingomyelin (D18:0/24:0), Vescicular Transport
   Sm (D18:0/24:0), Sphingomyelin [extracellular] -> Sm (D18:0/24:0), Sphingomyelin [cytosol]
   Evidence: PMID 11581500, 10856719

4122. Transport of Sphingomyelin (D18:0/24:0), Active Transport, EC 3.6.3.44
   ATP [cytosol] + H2O [cytosol] + Sm (D18:0/24:0), Sphingomyelin [cytosol] -> ADP [cytosol] + H+ [cytosol] + Pi [cytosol] + Sm (D18:0/24:0), Sphingomyelin [extracellular]
   Genes: ENSOARG00020007506 or ENSOARG00020008479 or ABCC1

4123. Transport of Sphingomyelin (D18:0/25:0)
   Sm (D18:0/25:0), Sphingomyelin [cytosol] -> Sm (D18:0/25:0), Sphingomyelin [extracellular]

4124. Transport of Sphingomyelin (D18:0/25:0), Vescicular Transport
   Sm (D18:0/25:0), Sphingomyelin [extracellular] -> Sm (D18:0/25:0), Sphingomyelin [cytosol]
   Evidence: PMID 11581500, 10856719

4125. Transport of Sphingomyelin (D18:0/25:0), Active Transport, EC 3.6.3.44
   ATP [cytosol] + H2O [cytosol] + Sm (D18:0/25:0), Sphingomyelin [cytosol] -> ADP [cytosol] + H+ [cytosol] + Pi [cytosol] + Sm (D18:0/25:0), Sphingomyelin [extracellular]
   Genes: ENSOARG00020007506 or ENSOARG00020008479 or ABCC1

4126. Transport of 2-Hydroxy-Isocaproate, Extracellular, Uptake, EC 3.6.3.44
   2-Hydroxy-Isocaproate [extracellular] -> 2-Hydroxy-Isocaproate [cytosol]

4127. Transport of 2-Hydroxy-Isocaproate, Extracellular, Secretion
   2-Hydroxy-Isocaproate [cytosol] -> 2-Hydroxy-Isocaproate [extracellular]

4128. Facilitated Diffusion via Aquaporin into Extracellular Space, EC 3.6.3.44
   methylamine [cytosol] <-> methylamine [extracellular]
   Genes: AQP8
   Evidence: PMID 15948717

4129. Transport via Proton Antiport (Ammonium Transporter Rh Type C Or Type B) into Extracellular Space
   H+ [cytosol] + methylamine [extracellular] <-> H+ [extracellular] + methylamine [cytosol]
   Genes: RHCG or RHBG

4130. Uptake via Octn2 Transporter into Extracellular Space
   Na+ [extracellular] + hexadecenoylcarnitine(9) [extracellular] -> hexadecenoylcarnitine(9) [cytosol] + Na+ [cytosol]
   Genes: SLC22A4 or SLC1A5
   Evidence: PMID 9685390, 11306651

4131. Passive Diffusion into Extracellular Space
   hexadecenoylcarnitine(9) [cytosol] <-> hexadecenoylcarnitine(9) [extracellular]
   Evidence: PMID 26037250

4132. Transport As Vitamin D
   calcitriol [extracellular] -> calcitriol [cytosol]
   Genes: ENSOARG00020002333 or NPC1L1 or SCARB1

4133. Assumed Passive Diffusion into Extracellular Space
   calcitriol [cytosol] -> calcitriol [extracellular]

4134. Transport of Apo B, Extracellular
   apoB100 [cytosol] -> apoB100 [extracellular]

4135. Transport of Apo B, Extracellular
   apoB100 [extracellular] -> apoB100 [cytosol]

4136. Transport of Apo C1, Extracellular
   apoC1 [cytosol] -> apoC1 [extracellular]

4137. Transport of Apo C1, Extracellular
   apoC1 [extracellular] -> apoC1 [cytosol]

4138. Transport of Apo C2, Extracellular
   apoC2 [cytosol] -> apoC2 [extracellular]

4139. Transport of Apo C2, Extracellular
   apoC2 [extracellular] -> apoC2 [cytosol]

4140. Transport of Apo C3, Extracellular
   apoC3 [cytosol] -> apoC3 [extracellular]

4141. Transport of Apo C3, Extracellular
   apoC3 [extracellular] -> apoC3 [cytosol]

4142. Transport of Apo E, Extracellular
   apoE [cytosol] -> apoE [extracellular]

4143. Transport of Apo E, Extracellular
   apoE [extracellular] -> apoE [cytosol]

4144. HMR_10082
   ATP [cytosol] + H2O [cytosol] + omega-muricholic acid [cytosol] -> ADP [cytosol] + H+ [cytosol] + Pi [cytosol] + omega-muricholic acid [extracellular]
   Genes: ABCB11 or ABCC3
   Evidence: PMID 17404808, 19498215

4145. HMR_10118
   2 Na+ [extracellular] + omega-muricholic acid [extracellular] -> 2 Na+ [cytosol] + omega-muricholic acid [cytosol]
   Genes: SLC10A1
   Evidence: PMID 17404808, 19498215

4146. HMR_10103
   ATP [cytosol] + H2O [cytosol] + hyocholic acid [cytosol] -> ADP [cytosol] + H+ [cytosol] + Pi [cytosol] + hyocholic acid [extracellular]
   Genes: ABCB11 or ABCC3
   Evidence: PMID 17404808, 19498215

4147. HMR_10119
   2 Na+ [extracellular] + hyocholic acid [extracellular] -> 2 Na+ [cytosol] + hyocholic acid [cytosol]
   Genes: SLC10A1
   Evidence: PMID 17404808, 19498215

4148. HMR_10110
   ATP [cytosol] + H2O [cytosol] + dehydrocholic acid [cytosol] -> ADP [cytosol] + H+ [cytosol] + Pi [cytosol] + dehydrocholic acid [extracellular]
   Genes: ABCB11 or ABCC3
   Evidence: PMID 17404808, 19498215

4149. HMR_10120
   2 Na+ [extracellular] + dehydrocholic acid [extracellular] -> 2 Na+ [cytosol] + dehydrocholic acid [cytosol]
   Genes: SLC10A1
   Evidence: PMID 17404808, 19498215

4150. HMR_10125
   ATP [cytosol] + H2O [cytosol] + tauro-hyodeoxycholic acid [cytosol] -> ADP [cytosol] + H+ [cytosol] + Pi [cytosol] + tauro-hyodeoxycholic acid [extracellular]
   Genes: ABCB11 or ABCC3
   Evidence: PMID 17404808, 19498215

4151. HMR_10127
   2 Na+ [extracellular] + tauro-hyodeoxycholic acid [extracellular] -> 2 Na+ [cytosol] + tauro-hyodeoxycholic acid [cytosol]
   Genes: SLC10A1
   Evidence: PMID 17404808, 19498215

Boundary reactions, extracellular, both ways: lathosterol.

Subsystem: Transport reactions